Tyrosine metabolism in Subdoligranulum sp 4 3 54A2FAA
Subsystem of AGORA2 Subdoligranulum sp 4 3 54A2FAA, a genome-scale metabolic model of Subdoligranulum sp 4 3 54A2FAA, version 2.01. It holds 3 reactions and 6 genes.

1. prephenate dehydrogenase, EC 1.3.1.12
   Nicotinamide adenine dinucleotide + Prephenate => 3-(4-hydroxyphenyl)pyruvate + Carbon dioxide + Nicotinamide adenine dinucleotide - reduced  (cytosol)
   Genes: HMPREF1032_RS10330

2. Tyrosine Transaminase, EC 2.6.1.1, 2.6.1.5, 2.6.1.57, 2.6.1.9
   2-Oxoglutarate + L-tyrosine <=> 3-(4-hydroxyphenyl)pyruvate + L-glutamate  (cytosol)
   Genes: (HMPREF1032_RS11740 or HMPREF1032_RS18365 or HMPREF1032_RS15640 or HMPREF1032_RS10385) or (unknown gene and HMPREF1032_RS13545)

3. PrephenateNADP+ oxidoreductase(decarboxylating), EC 1.3.1.13
   Nicotinamide adenine dinucleotide phosphate + Prephenate => 3-(4-hydroxyphenyl)pyruvate + Carbon dioxide + Nicotinamide adenine dinucleotide phosphate - reduced  (cytosol)
   Genes: HMPREF1032_RS10330